Molybdopterin biosynthesis in Cohnella zeiphila

Class: Cofactor biosynthesis. Proteins placed by automatic annotation (unreviewed entries).

Member: molybdopterin molybdotransferase (EC 2.10.1.1). Genes: H7C18_07670 (A0A7X0SIW8), H7C18_14165 (A0A7X0SL77), H7C18_08970 (A0A7X0VUH9)
  adenylyl-molybdopterin + molybdate = Mo-molybdopterin + AMP + H(+) [RHEA:35047]
Member: GTP 3',8-cyclase (EC 4.1.99.22). Genes: moaA (H7C18_21500, A0A7X0SP57)
  GTP + AH2 + S-adenosyl-L-methionine = (8S)-3',8-cyclo-7,8-dihydroguanosine 5'-triphosphate + 5'-deoxyadenosine + L-methionine + A + H(+) [RHEA:49576]
Member: cyclic pyranopterin monophosphate synthase (EC 4.6.1.17). Genes: moaC (H7C18_07660, A0A7X0VUU4)
  (8S)-3',8-cyclo-7,8-dihydroguanosine 5'-triphosphate = cyclic pyranopterin phosphate + diphosphate [RHEA:49580]
Other members. Genes: H7C18_07665 (A0A7X0SJ02), H7C18_09015 (A0A7X0SNM4)
